Clusters of the STRING functional association network
Organism: Streptomyces lincolnensis
Each line gives the genes, then the name.

ANS62923.1, ANS62924.1, ANS62925.1, ANS62926.1, ANS62927.1, ANS62928.1, ANS62929.1, ANS63341.1, ANS63342.1, ANS63712.1, ANS64007.1, ANS65733.1, ANS68655.1, ANS68950.1, ANS69022.1, ANS69278.1, ANS69279.1, aroE, ANS69281.1, ANS69353.1, ANS69354.1, ANS69355.1, ANS69356.1, ANS69357.1, ANS69361.1, ANS69362.1, ANS69363.1, ANS69510.1, ANS69512.1, ANS69513.1, ANS69514.1, ANS69515.1, ANS69516.1, ANS69650.1, ANS69651.1, ANS69652.1, ANS69653.1, ANS69654.1, ANS69655.1, ANS69687.1, ANS69709.1, ANS70194.1, ANS70195.1, ANS70196.1, ANS70431.1, ANS70635.1, ANS70636.1 -> Mixed, incl. Benzoate degradation, and Phenol-containing compound metabolic process
ANS62923.1, ANS62924.1, ANS62925.1, ANS62926.1, ANS62927.1, ANS62928.1, ANS62929.1, ANS63712.1, ANS65733.1, ANS68950.1, ANS69278.1, ANS69279.1, aroE, ANS69281.1, ANS69510.1, ANS69512.1, ANS69513.1, ANS69514.1, ANS69515.1, ANS69516.1, ANS69650.1, ANS69651.1, ANS69653.1, ANS69654.1, ANS69655.1, ANS69709.1, ANS70431.1, ANS70635.1, ANS70636.1 -> Mixed, incl. Benzoate degradation, and Phenol-containing compound metabolic process
ANS63712.1, ANS65733.1, ANS69278.1, ANS69279.1, aroE, ANS69281.1, ANS69510.1, ANS69512.1, ANS69513.1, ANS69514.1, ANS69515.1, ANS69516.1, ANS69650.1, ANS69651.1, ANS69653.1, ANS69654.1, ANS69655.1, ANS70635.1, ANS70636.1 -> Mixed, incl. Benzoate degradation, and PrpF protein
ANS63712.1, ANS65733.1, ANS69510.1, ANS69512.1, ANS69513.1, ANS69514.1, ANS69515.1, ANS69516.1, ANS69650.1, ANS69651.1, ANS69653.1, ANS69654.1, ANS69655.1 -> Benzoate degradation, and Vanillate O-demethylase oxygenase-like, C-terminal catalytic domain
ANS63712.1, ANS65733.1, ANS69650.1, ANS69651.1, ANS69653.1, ANS69654.1, ANS69655.1 -> Mixed, incl. Polycyclic aromatic hydrocarbon degradation, and Vanillate O-demethylase oxygenase-like, C-terminal catalytic domain
ANS69512.1, ANS69513.1, ANS69514.1, ANS69515.1, ANS69516.1 -> Mixed, incl. PrpF protein, and Aldolase/RraA
ANS62923.1, ANS62924.1, ANS62925.1, ANS62926.1, ANS62927.1, ANS62928.1, ANS62929.1, ANS68950.1, ANS69709.1, ANS70431.1 -> Mixed, incl. Xylene degradation, and Fumarylacetoacetase-like, C-terminal
ANS62923.1, ANS62925.1, ANS62926.1, ANS62928.1, ANS62929.1 -> Mixed, incl. Putative cyclase, and Fumarylacetoacetase-like, C-terminal
ANS63341.1, ANS63342.1, ANS64007.1, ANS68655.1, ANS69022.1, ANS69353.1, ANS69354.1, ANS69355.1, ANS69356.1, ANS69357.1, ANS69361.1, ANS69362.1, ANS69363.1, ANS69652.1, ANS69687.1, ANS70194.1, ANS70195.1, ANS70196.1 -> Degradation of aromatic compounds, and Transcription regulator MerR, DNA binding
ANS63341.1, ANS63342.1, ANS64007.1, ANS69022.1, ANS69353.1, ANS69354.1, ANS69355.1, ANS69356.1, ANS69357.1, ANS69361.1, ANS69652.1, ANS69687.1 -> Degradation of aromatic compounds, and AraC-like ligand binding domain
ANS69353.1, ANS69354.1, ANS69355.1, ANS69356.1, ANS69357.1 -> 3,4-dihydroxybenzoate catabolic process, and 4-carboxymuconolactone decarboxylase
ANS63341.1, ANS63342.1, ANS64007.1, ANS69022.1, ANS69652.1, ANS69687.1 -> AhpD-like, and Aromatic hydrocarbons catabolism
ANS64257.1, ANS64258.1, ANS64259.1, pyrG, ANS69269.1 -> Mixed, incl. De novo CTP biosynthetic process, and Ornithine cyclodeaminase, N-terminal
ANS69295.1, ANS69296.1, ANS69297.1, ANS69298.1, ANS69299.1, ANS69300.1 -> Mixed, incl. R3H domain, and Nodulation protein N-like
ANS62438.1, ANS62505.1, ANS62506.1, ANS62583.1, ANS62747.1, ANS62748.1, ANS63256.1, ANS63257.1, ANS63258.1, ANS63259.1, ANS63260.1, ANS63261.1, ANS70769.1 -> Mixed, incl. Toluene degradation, and Bacterial regulatory protein, Fis family
ANS62438.1, ANS62583.1, ANS63258.1, ANS63259.1, ANS70769.1 -> Toluene degradation
ANS62776.1, ANS62809.1, ANS62810.1, ANS64844.1, ANS64845.1, ANS64846.1, ANS64847.1, ANS65294.1, ANS65295.1, ANS65396.1, ANS65878.1, ANS66573.1, ANS66574.1, ANS66575.1, ANS66709.1, ANS66885.1, ANS66886.1, ANS67314.1, ANS67315.1, ANS67316.1, ANS67317.1, ANS67318.1, ANS67478.1, ANS67479.1, ANS67552.1, ANS67683.1, ANS67689.1, ANS67691.1, ANS68660.1, ANS68762.1, ANS68763.1, ANS68764.1, ANS68765.1, ANS68766.1, ANS69180.1, ANS70096.1, ANS70097.1, ANS70586.1, ANS70587.1, ANS70588.1, ANS70714.1, ANS70792.1, ANS70793.1 -> Mixed, incl. FAD-binding domain, and Tetracycline repressor TetR, C-terminal
ANS62776.1, ANS62809.1, ANS62810.1, ANS65294.1, ANS65295.1, ANS65396.1, ANS65878.1, ANS66573.1, ANS66574.1, ANS66575.1, ANS66709.1, ANS66885.1, ANS66886.1, ANS67478.1, ANS67479.1, ANS67552.1, ANS67683.1, ANS67689.1, ANS67691.1, ANS68660.1, ANS69180.1, ANS70096.1, ANS70097.1, ANS70586.1, ANS70587.1, ANS70588.1, ANS70714.1, ANS70792.1, ANS70793.1 -> Mixed, incl. FAD-binding domain, and Tetracycline repressor TetR, C-terminal
ANS62809.1, ANS62810.1, ANS65294.1, ANS65295.1, ANS65396.1, ANS65878.1, ANS66709.1, ANS67683.1, ANS67689.1, ANS67691.1, ANS70714.1, ANS70792.1, ANS70793.1 -> FAD-binding domain, and Tetracyclin repressor-like, C-terminal domain 16
ANS65396.1, ANS65878.1, ANS66709.1, ANS67683.1, ANS67689.1, ANS67691.1, ANS70714.1 -> Dioxin degradation, and FAD-binding domain
ANS62776.1, ANS66573.1, ANS66574.1, ANS66575.1, ANS66885.1, ANS66886.1, ANS67478.1, ANS67479.1, ANS67552.1, ANS68660.1, ANS69180.1, ANS70586.1, ANS70587.1, ANS70588.1 -> Mixed, incl. Tetracycline repressor TetR, C-terminal, and Pirin
ANS62776.1, ANS67478.1, ANS67479.1, ANS67552.1, ANS68660.1 -> Tetracycline transcriptional regulator, TetR, and Tetracycline repressor TetR, C-terminal
ANS66573.1, ANS66574.1, ANS66575.1, ANS66885.1, ANS66886.1, ANS69180.1 -> Mixed, incl. Pirin, and Thiazole synthase activity
ANS67314.1, ANS67315.1, ANS67316.1, ANS67317.1, ANS67318.1, ANS68762.1, ANS68763.1, ANS68764.1, ANS68765.1, ANS68766.1 -> Mixed, incl. A-factor biosynthesis hotdog domain, and Receptor
ANS68762.1, ANS68763.1, ANS68764.1, ANS68765.1, ANS68766.1 -> A-factor biosynthesis hotdog domain, and DNA-binding HTH domain, TetR-type, conserved site
ANS62307.1, ANS64265.1, ANS64266.1, nadK, ANS64268.1, ANS64269.1, ANS64270.1, ANS64275.1, ANS64276.1, ANS69480.1 -> Mixed, incl. Haloacid dehalogenase-like hydrolase, and Glycosyl transferase 4-like domain
ANS67314.1, ANS67315.1, ANS67316.1, ANS67317.1, ANS67318.1 -> Mixed, incl. Receptor, and Steroid biosynthetic process
ANS62578.1, ANS62579.1, ANS62580.1, ANS62581.1, ANS62582.1, ANS62584.1, ANS63334.1, ANS65633.1, ANS65634.1, ANS65961.1, ANS65962.1, ANS65964.1, ANS65966.1, ANS66324.1 -> Mostly uncharacterized, incl. Telomere recombination, and Flavin-binding monooxygenase-like
ANS64266.1, nadK, ANS64268.1, ANS64269.1, ANS64270.1 -> Mixed, incl. RecF/RecN/SMC, N-terminal, and RNA-binding S4 domain
ANS63334.1, ANS65633.1, ANS65634.1, ANS65961.1, ANS65962.1, ANS65964.1, ANS65966.1, ANS66324.1 -> Mixed, incl. Flavin-binding monooxygenase-like, and Restriction endonuclease type IV, Mrr
ANS62578.1, ANS62579.1, ANS62580.1, ANS62581.1, ANS62582.1 -> Mixed, incl. Telomere recombination, and PucR C-terminal helix-turn-helix domain
ANS69055.1, ANS69056.1, ANS69057.1, ANS69063.1, ANS69064.1, ANS69065.1, ANS69066.1 -> Mixed, incl. Lysine biosynthetic process via aminoadipic acid, and Sulfotransferase family
ANS62273.1, ANS62364.1, ANS62752.1, ANS63071.1, ANS63305.1, ANS63400.1, ANS63509.1, ANS63510.1, ANS63511.1, ANS63512.1, ANS63655.1, bioB, bioA, bioD, ANS63661.1, ANS64204.1, ANS64205.1, ANS65377.1, ANS65523.1, ANS65866.1, ANS67495.1, ANS69181.1, ANS69182.1, ANS69183.1, ANS69184.1, tdh, kbl, ANS69451.1, ANS69452.1, ANS69453.1, ANS69707.1, ANS69708.1, ANS70147.1, ANS70148.1 -> Mixed, incl. Methyltransferase type 11, and Biotin metabolic process
ANS62273.1, ANS62364.1, ANS63071.1, ANS63305.1, ANS63655.1, bioB, bioA, bioD, ANS63661.1, ANS65377.1, tdh, kbl, ANS69451.1, ANS69452.1, ANS69453.1, ANS69707.1, ANS69708.1, ANS70147.1, ANS70148.1 -> Mixed, incl. Biotin metabolic process, and Zinc-binding dehydrogenase
ANS62273.1, ANS63655.1, bioB, bioA, bioD, ANS63661.1, tdh, kbl, ANS69451.1, ANS69452.1, ANS69453.1 -> Biotin metabolic process, and L-threonine 3-dehydrogenase activity
ANS62273.1, tdh, kbl, ANS69451.1, ANS69452.1, ANS69453.1 -> Mixed, incl. L-threonine 3-dehydrogenase activity, and 8-amino-7-oxononanoate synthase activity
ANS63655.1, bioB, bioA, bioD, ANS63661.1 -> Biotin biosynthesis, and 8-amino-7-oxononanoate synthase activity
ANS63071.1, ANS63305.1, ANS65377.1, ANS69707.1, ANS69708.1 -> Zinc-binding dehydrogenase
ANS62752.1, ANS63400.1, ANS63509.1, ANS63510.1, ANS63511.1, ANS63512.1, ANS64204.1, ANS64205.1, ANS65523.1, ANS65866.1, ANS67495.1, ANS69181.1, ANS69182.1, ANS69183.1, ANS69184.1 -> Mixed, incl. Methyltransferase type 11, and Diol metabolic process
ANS62752.1, ANS63400.1, ANS65866.1, ANS67495.1, ANS69181.1, ANS69182.1, ANS69183.1, ANS69184.1 -> Mixed, incl. ubiE/COQ5 methyltransferase family, and Diol metabolic process
